2-deoxy-D-ribose 1-phosphate degradation in Pseudolactococcus hodotermopsidis

Class: Carbohydrate degradation. Proteins placed by automatic annotation (unreviewed entries).

Sub-pathway: D-glyceraldehyde 3-phosphate and acetaldehyde from 2-deoxy-alpha-D-ribose 1-phosphate
Step 2 of 2: deoxyribose-phosphate aldolase (EC 4.1.2.4). Genes: deoC (Hs30E_08940, A0A6A0BCB2)
  2-deoxy-D-ribose 5-phosphate = D-glyceraldehyde 3-phosphate + acetaldehyde [RHEA:12821]
